# Vitamin B6 metabolism - Aerosticca soli
KEGG pathway rbd00750
Organism: Aerosticca soli (Prokaryotes > Bacteria > other Gammaproteobacteria > Aerosticca)
The steps and any description are KEGG's general ones. This genome's genes are matched to them by orthology.
Only part of this genome's gene assignments is listed here.
Class: Metabolism > Metabolism of cofactors and vitamins

Pyridoxal phosphate biosynthesis, erythrose-4P => pyridoxal-P (module M00124, partly present):
1) D-Erythrose 4-phosphate <=> 4-Phospho-D-erythronate. Reaction R01825.
2) 4-Phospho-D-erythronate <=> 2-Oxo-3-hydroxy-4-phosphobutanoate. Reaction R04210.
3) 2-Oxo-3-hydroxy-4-phosphobutanoate <=> O-Phospho-4-hydroxy-L-threonine. O-Phospho-4-hydroxy-L-threonine + 2-Oxoglutarate <=> 2-Oxo-3-hydroxy-4-phosphobutanoate + L-Glutamate (R05085, EC 2.6.1.52). Catalysed by phosphoserine aminotransferase: ALSL_0448.
4) O-Phospho-4-hydroxy-L-threonine => 2-Amino-3-oxo-4-phosphonooxybutyrate. O-Phospho-4-hydroxy-L-threonine + NAD+ <=> 2-Amino-3-oxo-4-phosphonooxybutyrate + NADH + H+ (R05681, EC 1.1.1.262). Catalysed by 4-hydroxythreonine-4-phosphate dehydrogenase: ALSL_2322.
5) 2-Amino-3-oxo-4-phosphonooxybutyrate => 3-Amino-2-oxopropyl phosphate. 2-Amino-3-oxo-4-phosphonooxybutyrate <=> 3-Amino-2-oxopropyl phosphate + CO2 (R07406, EC 1.1.1.262). Catalysed by 4-hydroxythreonine-4-phosphate dehydrogenase: ALSL_2322.
6) 3-Amino-2-oxopropyl phosphate => Pyridoxine phosphate. 3-Amino-2-oxopropyl phosphate + 1-Deoxy-D-xylulose 5-phosphate <=> Pyridoxine phosphate + Orthophosphate + 2 H2O (R05838, EC 2.6.99.2). Catalysed by pyridoxine 5-phosphate synthase: ALSL_0010.
7) Pyridoxine phosphate => Pyridoxal phosphate. Pyridoxine phosphate + Oxygen <=> Hydrogen peroxide + Pyridoxal phosphate (R00278, EC 1.4.3.5). Catalysed by pyridoxamine 5'-phosphate oxidase: ALSL_1466.

Further reactions:
* O-Phospho-4-hydroxy-L-threonine => 4-Hydroxy-L-threonine. O-Phospho-4-hydroxy-L-threonine + H2O <=> 4-Hydroxy-L-threonine + Orthophosphate (R05086, EC 4.2.3.1). Catalysed by threonine synthase: ALSL_0335.
* Pyridoxine <=> Pyridoxal. Pyridoxine + Oxygen <=> Pyridoxal + Hydrogen peroxide (R01711, EC 1.4.3.5). Catalysed by pyridoxamine 5'-phosphate oxidase: ALSL_1466.
* Pyridoxamine phosphate => Pyridoxal phosphate. Pyridoxamine phosphate + H2O + Oxygen <=> Pyridoxal phosphate + Ammonia + Hydrogen peroxide (R00277, EC 1.4.3.5). Catalysed by pyridoxamine 5'-phosphate oxidase: ALSL_1466.
* Pyridoxamine <=> Pyridoxal. Pyridoxamine + H2O + Oxygen <=> Pyridoxal + Ammonia + Hydrogen peroxide (R01710, EC 1.4.3.5). Catalysed by pyridoxamine 5'-phosphate oxidase: ALSL_1466.
